One carbon pool by folate - Alistipes shahii
KEGG pathway ash00670
Organism: Alistipes shahii (Prokaryotes > Bacteria > Bacteroidota > Alistipes)
The steps and any description are KEGG's general ones. This genome's genes are matched to them by orthology.
Class: Metabolism > Metabolism of cofactors and vitamins

## C1-unit interconversion, prokaryotes (module M00140, partly present)
Step 1: Tetrahydrofolate <=> 5,10-Methylenetetrahydrofolate. 5,10-Methylenetetrahydrofolate + Glycine + H2O <=> Tetrahydrofolate + L-Serine (R00945, EC 2.1.2.1). Catalysed by glycine hydroxymethyltransferase: AL1_05020.
Step 2: 5,10-Methylenetetrahydrofolate <=> 5,10-Methenyltetrahydrofolate. 5,10-Methylenetetrahydrofolate + NADP+ <=> 5,10-Methenyltetrahydrofolate + NADPH (R01220, EC 1.5.1.5). Catalysed by methylenetetrahydrofolate dehydrogenase (NADP+) / methenyltetrahydrofolate cyclohydrolase: AL1_30700.
Step 3: 5,10-Methenyltetrahydrofolate <=> 10-Formyltetrahydrofolate. 5,10-Methenyltetrahydrofolate + H2O <=> 10-Formyltetrahydrofolate + H+ (R01655, EC 3.5.4.9). Catalysed by methylenetetrahydrofolate dehydrogenase (NADP+) / methenyltetrahydrofolate cyclohydrolase: AL1_30700.
Step 4: 10-Formyltetrahydrofolate <=> Tetrahydrofolate. Reaction R00943. No gene is listed for this step.

## Methionine degradation (module M00035, partly present)
Step 1: L-Methionine => S-Adenosyl-L-methionine. Orthophosphate + Diphosphate + S-Adenosyl-L-methionine <=> ATP + L-Methionine + H2O (R00177, EC 2.5.1.6). Catalysed by S-adenosylmethionine synthetase: AL1_25380.
Step 2: S-Adenosyl-L-methionine => S-Adenosyl-L-homocysteine. S-Adenosyl-L-methionine + DNA cytosine <=> S-Adenosyl-L-homocysteine + 5-Methylcytosine in DNA (R04858, EC 2.1.1.37). Catalysed by DNA (cytosine-5)-methyltransferase 1: AL1_01670, AL1_08760, AL1_26540.
Step 3: S-Adenosyl-L-homocysteine => L-Homocysteine. S-Adenosyl-L-homocysteine + H2O <=> Adenosine + L-Homocysteine (R00192, EC 3.13.2.1). Catalysed by adenosylhomocysteinase: AL1_29600.
Step 4: L-Serine + L-Homocysteine => L-Cystathionine. Reaction R01290. No gene is listed for this step.

## Further reactions
- 5-Methyltetrahydrofolate <=> Tetrahydrofolate. 5-Methyltetrahydrofolate + L-Homocysteine <=> Tetrahydrofolate + L-Methionine (R00946, EC 2.1.1.13). Catalysed by 5-methyltetrahydrofolate--homocysteine methyltransferase: AL1_25320.
- Tetrahydrofolate <=> 5,10-Methylenetetrahydrofolate. [Protein]-S8-aminomethyldihydrolipoyllysine + Tetrahydrofolate <=> Dihydrolipoylprotein + 5,10-Methylenetetrahydrofolate + Ammonia (R04125, EC 2.1.2.10). Catalysed by glycine cleavage system T protein (aminomethyltransferase): AL1_21600.
- 5,10-Methylenetetrahydrofolate => 5-Methyltetrahydrofolate. 5-Methyltetrahydrofolate + NAD+ <=> 5,10-Methylenetetrahydrofolate + NADH + H+ (R07168, EC 1.5.1.54). Catalysed by methylenetetrahydrofolate reductase (NADH): AL1_25310.
- 5,10-Methenyltetrahydrofolate => Folinic acid. Folinic acid <=> 5,10-Methenyltetrahydrofolate + H2O (R02300, EC 2.1.2.10). Catalysed by glycine cleavage system T protein (aminomethyltransferase): AL1_21600.
- Folinic acid => 5,10-Methenyltetrahydrofolate. ATP + Folinic acid + H+ <=> ADP + Orthophosphate + 5,10-Methenyltetrahydrofolate (R02301, EC 6.3.3.2). Catalysed by 5-formyltetrahydrofolate cyclo-ligase: AL1_31800.
- 5,10-Methenyltetrahydrofolate <=> 5-Formiminotetrahydrofolate. 5-Formiminotetrahydrofolate + H+ <=> 5,10-Methenyltetrahydrofolate + Ammonia (R02302, EC 4.3.1.4). Catalysed by glutamate formiminotransferase / formiminotetrahydrofolate cyclodeaminase: AL1_04570.
- 5-Formiminotetrahydrofolate <=> Tetrahydrofolate. 5-Formiminotetrahydrofolate + L-Glutamate <=> Tetrahydrofolate + N-Formimino-L-glutamate (R02287, EC 2.1.2.5). Catalysed by glutamate formiminotransferase / formiminotetrahydrofolate cyclodeaminase: AL1_04570.
- 5,10-Methenyltetrahydrofolate => Tetrahydrofolate. 5'-Phosphoribosylglycinamide + 5,10-Methenyltetrahydrofolate + H2O <=> 5'-Phosphoribosyl-N-formylglycinamide + Tetrahydrofolate (R04326, EC 2.1.2.2). Catalysed by phosphoribosylglycinamide formyltransferase 1: AL1_30730.
- Folinic acid => Tetrahydrofolate. Folinic acid + L-Glutamate <=> Tetrahydrofolate + N-Formyl-L-glutamate (R03189, EC 2.1.2.5). Catalysed by glutamate formiminotransferase / formiminotetrahydrofolate cyclodeaminase: AL1_04570.
- 10-Formyltetrahydrofolate <=> Tetrahydrofolate. 10-Formyltetrahydrofolate + 5'-Phosphoribosylglycinamide <=> Tetrahydrofolate + 5'-Phosphoribosyl-N-formylglycinamide (R04325, EC 2.1.2.2). Catalysed by phosphoribosylglycinamide formyltransferase 1: AL1_30730.

## Other genes on the map
- AL1_07060: dihydrolipoamide dehydrogenase [K00382; EC 1.8.1.4]
- AL1_23170: glycine cleavage system H protein [K02437]
